Organism: Syntrophotalea acetylenivorans. Proteins placed by automatic annotation (unreviewed entries).

Sub-pathway: D-glyceraldehyde 3-phosphate and acetaldehyde from 2-deoxy-alpha-D-ribose 1-phosphate
Step 2 of 2: deoxyribose-phosphate aldolase (EC 4.1.2.4). Genes: deoC (A7E78_06655, A0A1L3GNN6)
  2-deoxy-D-ribose 5-phosphate = D-glyceraldehyde 3-phosphate + acetaldehyde [RHEA:12821]

Pathway: 2-deoxy-D-ribose 1-phosphate degradation (carbohydrate degradation) in Syntrophotalea acetylenivorans.
